Gut microbiome atlas model msp_0673: Glycolysis / Gluconeogenesis
Organism: unclassified Clostridiales 4 (metagenomic species pangenome msp_0673)
21 reactions.
The model file names no subsystems; reactions are grouped by the subsystem or pathway that their identifiers have in BiGG, VMH, KEGG or MetaCyc, so a group may be only a fragment of its pathway.

1. GTP:oxaloacetate carboxy-lyase (transphosphorylating), EC 4.1.1.32
   Oxaloacetate + GTP + H+ -> CO2 + GDP + Phosphoenolpyruvate  (cytosol)

2. ATP:pyruvate O2-phosphotransferase, EC 2.7.1.40
   ADP + Phosphoenolpyruvate -> ATP + Pyruvate  (cytosol)

3. pyruvate:thiamin diphosphate acetaldehydetransferase, EC 1.2.4.1, 2.2.1.6, 4.1.1.1
   Pyruvate + TPP + H+ -> CO2 + 2-Hydroxyethyl-ThPP  (cytosol)

4. (S)-Lactate:NAD+ oxidoreductase, EC 1.1.1.27
   NADH + Pyruvate + H+ -> NAD + L-Lactate  (cytosol)

5. pyruvate:ferredoxin 2-oxidoreductase (CoA-acetylating), EC 1.2.7.1
   CoA + Pyruvate + 2 Oxidizedferredoxin -> CO2 + Acetyl-CoA + 2 H+ + 2 Reducedferredoxin  (cytosol)

6. 2-Phospho-D-glycerate hydro-lyase, EC 4.2.1.11
   2-Phospho-D-glycerate <-> H2O + Phosphoenolpyruvate  (cytosol)

7. ITP:oxaloacetate carboxy-lyase (transphosphorylating), EC 4.1.1.32
   Oxaloacetate + H+ + ITP -> CO2 + Phosphoenolpyruvate + IDP  (cytosol)

8. Ethanol:NAD+ oxidoreductase, EC 1.1.1.1, 1.1.1.71
   NAD + Ethanol <-> NADH + H+ + Acetaldehyde  (cytosol)

9. Acetaldehyde:NAD+ oxidoreductase, EC 1.2.1.3, 1.2.1.5
   H2O + NAD + Acetaldehyde -> NADH + Acetate + 2 H+  (cytosol)

10. Acetate:CoA ligase (AMP-forming), EC 6.2.1.1
   ATP + CoA + Acetate + H+ -> PPi + AMP + Acetyl-CoA  (cytosol)

11. alpha-D-Glucose 1-phosphate 1,6-phosphomutase, EC 5.4.2.2, 5.4.2.5
   Glucose-1-phosphate <-> D-glucose-6-phosphate  (cytosol)

12. alpha-D-Glucose 6-phosphate ketol-isomerase, EC 5.1.3.15, 5.3.1.9
   D-glucose-6-phosphate <-> beta-D-Glucose 6-phosphate  (cytosol)

13. beta-D-Glucose 6-phosphate ketol-isomerase, EC 5.3.1.9
   beta-D-Glucose 6-phosphate <-> D-fructose-6-phosphate  (cytosol)

14. D-Glyceraldehyde-3-phosphate ketol-isomerase, EC 5.3.1.1
   Glyceraldehyde3-phosphate <-> Glycerone-phosphate  (cytosol)

15. D-Glyceraldehyde-3-phosphate:NAD+ oxidoreductase(phosphorylating), EC 1.2.1.12, 1.2.1.13, 1.2.1.59
   NAD + Phosphate + Glyceraldehyde3-phosphate <-> NADH + 1,3-Bisphospho-D-glycerate  (cytosol)

16. ATP:3-phospho-D-glycerate 1-phosphotransferase, EC 2.7.2.3
   ADP + 1,3-Bisphospho-D-glycerate -> ATP + H+ + 3-Phosphoglycerate  (cytosol)

17. 2-Phospho-D-glycerate 2,3-phosphomutase, EC 5.4.2.1, 5.4.2.4
   2-Phospho-D-glycerate <-> 3-Phosphoglycerate  (cytosol)

18. alpha-D-Glucose 1-epimerase, EC 5.1.3.3
   D-Glucose <-> beta-D-Glucose  (cytosol)

19. ATP:D-glucose 6-phosphotransferase, EC 2.7.1.1, 2.7.1.2
   ATP + beta-D-Glucose -> ADP + beta-D-Glucose 6-phosphate  (cytosol)

20. Arbutin 6-phosphate glucohydrolase, EC 3.2.1.86
   H2O + Arbutin-6P -> Quinol + beta-D-Glucose 6-phosphate  (cytosol)

21. Salicin 6-phosphate glucohydrolase, EC 3.2.1.86
   H2O + Salicin-6P -> beta-D-Glucose 6-phosphate + Saligenin  (cytosol)